Glycine, serine, alanine, and threonine metabolism in Eggerthella lenta W1BHI6
Subsystem of AGORA2 Eggerthella lenta W1BHI6, a genome-scale metabolic model of Eggerthella lenta W1BHI6, version 2.01. It holds 14 reactions and 36 genes.

1. O3-Acetyl-L-serine acetate-lyase (adding 3,4-dihydroxypyridin-1-yl)
   3,4-Dihydroxypyridine + O-Acetyl-L-serine ⇌ 3-(3,4-Dihydroxypyridin-1-yl)-L-alanine + Acetate + 2 H+  (cytosol)
   Genes: Eggerthella_lenta_W1BHI6.CDS.2173_CDS or Eggerthella_lenta_W1BHI6.CDS.2376_CDS or Eggerthella_lenta_W1BHI6.CDS.2376 or Eggerthella_lenta_W1BHI6.CDS.2173

2. aspartate kinase, irreversible
   L-aspartate + ATP → 4-Phospho-L-aspartate + ADP  (cytosol)
   Genes: (Eggerthella_lenta_W1BHI6.CDS.1140 or Eggerthella_lenta_W1BHI6.CDS.1140_CDS) or (Eggerthella_lenta_W1BHI6.CDS.702 or Eggerthella_lenta_W1BHI6.CDS.702_CDS)

3. aspartate-semialdehyde dehydrogenase, EC 1.2.1.11
   L-Aspartate 4-semialdehyde + NADP+ + phosphate ⇌ 4-Phospho-L-aspartate + H+ + NADPH  (cytosol)
   Genes: (Eggerthella_lenta_W1BHI6.CDS.1138 or Eggerthella_lenta_W1BHI6.CDS.1138_CDS) or (Eggerthella_lenta_W1BHI6.CDS.1138_CDS or Eggerthella_lenta_W1BHI6.CDS.1138)

4. choline dehydrogenase, EC 1.1.1.-, 1.1.1.1
   Choline + NAD+ → betaine aldehyde + H+ + NADH  (cytosol)
   Genes: Eggerthella_lenta_W1BHI6.CDS.2419_CDS or Eggerthella_lenta_W1BHI6.CDS.2419

5. glycine cleavage complex, EC 2.1.2.10
   S-Aminomethyldihydrolipoylprotein + 5,6,7,8-Tetrahydrofolate → Dihydrolipolprotein + 5,10-Methylenetetrahydrofolate + Ammonium  (cytosol)
   Genes: Eggerthella_lenta_W1BHI6.CDS.2366_CDS or Eggerthella_lenta_W1BHI6.CDS.2366

6. Glycine Hydroxymethyltransferase, Reversible, EC 2.1.2.1
   L-serine + 5,6,7,8-Tetrahydrofolate ⇌ Glycine + H2O + 5,10-Methylenetetrahydrofolate  (cytosol)
   Genes: Eggerthella_lenta_W1BHI6.CDS.865 or Eggerthella_lenta_W1BHI6.CDS.865_CDS

7. Threonine Aldolase, EC 4.1.2.5
   L-threonine ⇌ Acetaldehyde + Glycine  (cytosol)
   Genes: Eggerthella_lenta_W1BHI6.CDS.1311 or Eggerthella_lenta_W1BHI6.CDS.1311_CDS

8. homoserine dehydrogenase (NADH), EC 1.1.1.3
   L-homoserine + NAD+ ⇌ L-Aspartate 4-semialdehyde + H+ + NADH  (cytosol)
   Genes: (Eggerthella_lenta_W1BHI6.CDS.1957 or Eggerthella_lenta_W1BHI6.CDS.1957_CDS) or (Eggerthella_lenta_W1BHI6.CDS.1957_CDS or Eggerthella_lenta_W1BHI6.CDS.1957)

9. homoserine dehydrogenase (NADPH), EC 1.1.1.3
   L-homoserine + NADP+ ⇌ L-Aspartate 4-semialdehyde + H+ + NADPH  (cytosol)
   Genes: (Eggerthella_lenta_W1BHI6.CDS.1957_CDS or Eggerthella_lenta_W1BHI6.CDS.1957) or (Eggerthella_lenta_W1BHI6.CDS.1957 or Eggerthella_lenta_W1BHI6.CDS.1957_CDS)

10. homoserine kinase, EC 2.7.1.39
   ATP + L-homoserine → ADP + H+ + O-phosphonato-L-homoserine(2-)  (cytosol)
   Genes: Eggerthella_lenta_W1BHI6.CDS.318 or Eggerthella_lenta_W1BHI6.CDS.318_CDS

11. Threonine Synthase, EC 4.2.3.1
   H2O + O-phosphonato-L-homoserine(2-) → phosphate + L-threonine  (cytosol)
   Genes: Eggerthella_lenta_W1BHI6.CDS.1628_CDS or Eggerthella_lenta_W1BHI6.CDS.1628

12. 3-Phospho-D-glycerateNAD+ 2-oxidoreductase, EC 1.1.1.95
   3-Phospho-D-glycerate + NAD+ ⇌ 3-phosphonatooxypyruvate(3-) + H+ + NADH  (cytosol)
   Genes: Eggerthella_lenta_W1BHI6.CDS.926 or Eggerthella_lenta_W1BHI6.CDS.1777 or Eggerthella_lenta_W1BHI6.CDS.2109_CDS or Eggerthella_lenta_W1BHI6.CDS.1777_CDS or Eggerthella_lenta_W1BHI6.CDS.2109 or Eggerthella_lenta_W1BHI6.CDS.1144 or Eggerthella_lenta_W1BHI6.CDS.1144_CDS or Eggerthella_lenta_W1BHI6.CDS.926_CDS

13. Phosphoserine Transaminase, EC 2.6.1.52
   3-phosphonatooxypyruvate(3-) + L-glutamate → 2-Oxoglutarate + O-Phospho-L-serine  (cytosol)
   Genes: Eggerthella_lenta_W1BHI6.CDS.185 or Eggerthella_lenta_W1BHI6.CDS.185_CDS

14. Phosphoserine Phosphatase (L-Serine), EC 3.1.3.3
   H2O + O-Phospho-L-serine → phosphate + L-serine  (cytosol)
   Genes: Eggerthella_lenta_W1BHI6.CDS.318_CDS or Eggerthella_lenta_W1BHI6.CDS.318 or Eggerthella_lenta_W1BHI6.CDS.116 or Eggerthella_lenta_W1BHI6.CDS.116_CDS

Genes: Eggerthella_lenta_W1BHI6.CDS.2173_CDS, Eggerthella_lenta_W1BHI6.CDS.2376_CDS, Eggerthella_lenta_W1BHI6.CDS.2376, Eggerthella_lenta_W1BHI6.CDS.2173, Eggerthella_lenta_W1BHI6.CDS.1138, Eggerthella_lenta_W1BHI6.CDS.1138_CDS, Eggerthella_lenta_W1BHI6.CDS.1140, Eggerthella_lenta_W1BHI6.CDS.1140_CDS, Eggerthella_lenta_W1BHI6.CDS.702, Eggerthella_lenta_W1BHI6.CDS.702_CDS, Eggerthella_lenta_W1BHI6.CDS.2419_CDS, Eggerthella_lenta_W1BHI6.CDS.2419, Eggerthella_lenta_W1BHI6.CDS.2366_CDS, Eggerthella_lenta_W1BHI6.CDS.2366, Eggerthella_lenta_W1BHI6.CDS.865, Eggerthella_lenta_W1BHI6.CDS.865_CDS, Eggerthella_lenta_W1BHI6.CDS.1957, Eggerthella_lenta_W1BHI6.CDS.1957_CDS, Eggerthella_lenta_W1BHI6.CDS.318, Eggerthella_lenta_W1BHI6.CDS.318_CDS, Eggerthella_lenta_W1BHI6.CDS.926, Eggerthella_lenta_W1BHI6.CDS.1777, Eggerthella_lenta_W1BHI6.CDS.2109_CDS, Eggerthella_lenta_W1BHI6.CDS.1777_CDS, Eggerthella_lenta_W1BHI6.CDS.2109, Eggerthella_lenta_W1BHI6.CDS.1144, Eggerthella_lenta_W1BHI6.CDS.1144_CDS, Eggerthella_lenta_W1BHI6.CDS.926_CDS, Eggerthella_lenta_W1BHI6.CDS.185, Eggerthella_lenta_W1BHI6.CDS.185_CDS, Eggerthella_lenta_W1BHI6.CDS.116, Eggerthella_lenta_W1BHI6.CDS.116_CDS, Eggerthella_lenta_W1BHI6.CDS.1311, Eggerthella_lenta_W1BHI6.CDS.1311_CDS, Eggerthella_lenta_W1BHI6.CDS.1628_CDS, Eggerthella_lenta_W1BHI6.CDS.1628